Protein glycosylation in Amycolatopsis sulphurea

Class: Protein modification. Proteins placed by automatic annotation (unreviewed entries).

Other members. Genes: ATK36_4388 (A0A2A9FCU1)
